One subsystem of EMBL GEMs Salinicoccus carnicancri Crm, a genome-scale metabolic model of Salinicoccus carnicancri Crm: 21 reactions and 18 genes.
The model file names no subsystems; reactions are grouped by the subsystem or pathway that their identifiers have in BiGG, VMH, KEGG or MetaCyc, so a group may be only a fragment of its pathway.

- D-Erythrose 4-phosphate + H2O + Phosphoenolpyruvate → 2-Dehydro-3-deoxy-D-arabino-heptonate 7-phosphate + Phosphate in the cytosol. 3-deoxy-D-arabino-heptulosonate 7-phosphate synthetase (EC 2.5.1.54), encoded by WP_017547589.1 or WP_017549161.1.
- 2-Dehydro-3-deoxy-D-arabino-heptonate 7-phosphate → 3-Dehydroquinate + Phosphate in the cytosol. 3-dehydroquinate synthase (EC 4.2.3.4), encoded by WP_017548939.1.
- 3-Dehydroquinate → 3-Dehydroshikimate + H2O in the cytosol. 3-dehydroquinate dehydratase, irreversible (EC 4.2.1.10), encoded by WP_017547915.1.
- 3-Dehydroshikimate + H+ + NADPH ⇌ NADP+ + Shikimate in the cytosol. Shikimate dehydrogenase (EC 1.1.1.282), encoded by WP_017548781.1.
- ATP + Shikimate → ADP + H+ + Shikimate 5-phosphate in the cytosol. Shikimate kinase (EC 2.7.1.71), encoded by WP_017548869.1.
- Phosphoenolpyruvate + Shikimate 5-phosphate ⇌ 5-O-(1-Carboxyvinyl)-3-phosphoshikimate + Phosphate in the cytosol. 3-phosphoshikimate 1-carboxyvinyltransferase (EC 2.5.1.19), encoded by WP_017548940.1.
- 5-O-(1-Carboxyvinyl)-3-phosphoshikimate → Chorismate + Phosphate in the cytosol. Chorismate synthase (EC 4.2.3.5), encoded by WP_017548938.1.
- Chorismate + L-Glutamine → Anthranilate + L-Glutamate + H+ + Pyruvate in the cytosol. Anthranilate synthase (EC 4.1.3.27), encoded by WP_026090203.1 or (WP_017549241.1 and WP_017549242.1).
- Anthranilate + 5-Phospho-alpha-D-ribose 1-diphosphate → Diphosphate + N-(5-Phospho-D-ribosyl)anthranilate in the cytosol. Anthranilate phosphoribosyltransferase (EC 2.4.2.18), encoded by WP_026090203.1.
- N-(5-Phospho-D-ribosyl)anthranilate → 1-(2-Carboxyphenylamino)-1-deoxy-D-ribulose 5-phosphate in the cytosol. Phosphoribosylanthranilate isomerase (irreversible) (EC 5.3.1.24), encoded by WP_017547997.1.
- 1-(2-Carboxyphenylamino)-1-deoxy-D-ribulose 5-phosphate + H+ → C'-(3-Indolyl)-glycerol 3-phosphate + CO2 + H2O in the cytosol. Indole-3-glycerol-phosphate synthase (EC 4.1.1.48), encoded by WP_017547996.1.
- C'-(3-Indolyl)-glycerol 3-phosphate + L-Serine → Glyceraldehyde 3-phosphate + H2O + L-Tryptophan in the cytosol. Tryptophan synthase (indoleglycerol phosphate) (EC 4.2.1.20), encoded by WP_017547998.1 and WP_017547999.1.
- C'-(3-Indolyl)-glycerol 3-phosphate → Glyceraldehyde 3-phosphate + Indole in the cytosol. Tryptophan synthase (indoleglycerol phosphate) (EC 4.2.1.20), encoded by WP_017547999.1.
- Indole + L-Serine → H2O + L-Tryptophan in the cytosol. Tryptophan synthase (indole) (EC 4.2.1.20), encoded by WP_017547998.1.
- 2-Oxoglutarate + L-Phenylalanine ⇌ L-Glutamate + Phenylpyruvate in the cytosol. Phenylalanine transaminase (EC 2.6.1.9), encoded by WP_017550013.1.
- 2-Oxoglutarate + L-Tyrosine ⇌ 3-(4-Hydroxyphenyl)pyruvate + L-Glutamate in the cytosol. Tyrosine transaminase (EC 2.6.1.1, 2.6.1.5, 2.6.1.57), encoded by WP_017550013.1.
- CoA + Phenylpyruvate + Ferredoxin (oxidized form 4:2) ⇌ CO2 + H+ + Phenylacetyl-CoA + Ferredoxin (reduced form 4:2) in the cytosol. Indolepyruvate ferredoxin oxidoreductase (phenylpyvurate), no gene assigned.
- Chorismate → Prephenate in the cytosol. Chorismate mutase (EC 5.4.99.5), encoded by WP_017547589.1 or WP_017549161.1 or WP_017549512.1.
- NAD+ + Prephenate → 3-(4-Hydroxyphenyl)pyruvate + CO2 + NADH in the cytosol. Prephenate dehydrogenase (EC 1.3.1.12), encoded by WP_017547588.1.
- H+ + Prephenate → CO2 + H2O + Phenylpyruvate in the cytosol. Prephenate dehydratase (EC 4.2.1.91), encoded by WP_017549512.1.
- H+ + Indolepyruvate ⇌ CO2 + Indole 3 acetaldehyde in the cytosol. Indole 3 pyruvate decarboxylase (EC 4.1.1.74), no gene assigned.

Genes: WP_026090203.1, WP_017549241.1, WP_017549242.1, WP_017547589.1, WP_017549161.1, WP_017549512.1, WP_017548938.1, WP_017548939.1, WP_017547915.1, WP_017547996.1, WP_017550013.1, WP_017547588.1, WP_017547997.1, WP_017548940.1, WP_017548781.1, WP_017548869.1, WP_017547998.1, WP_017547999.1

Subsystem: Tyrosine, Tryptophan, and Phenylalanine Metabolism